A KEGG organism pathway
Organism: Teredinibacter turnerae (Prokaryotes > Bacteria > other Gammaproteobacteria > Teredinibacter)
Projected from a reference pathway through KEGG orthologs, so not all of it need apply to this organism.

Reaction sequence 1
Step 1: Pyruvate + Thiamin diphosphate => 2-(alpha-Hydroxyethyl)thiamine diphosphate. Pyruvate + Thiamin diphosphate <=> 2-(alpha-Hydroxyethyl)thiamine diphosphate + CO2 (R00014, EC 1.2.4.1). Catalysed by pyruvate dehydrogenase E1 component: aceE (TERTU_1029).
Step 2: 2-(alpha-Hydroxyethyl)thiamine diphosphate + Enzyme N6-(lipoyl)lysine <=> [Dihydrolipoyllysine-residue acetyltransferase] S-acetyldihydrolipoyllysine + Thiamin diphosphate (R03270, EC 1.2.4.1). Catalysed by pyruvate dehydrogenase E1 component: aceE.
Step 3: [Dihydrolipoyllysine-residue acetyltransferase] S-acetyldihydrolipoyllysine => Acetyl-CoA + Enzyme N6-(dihydrolipoyl)lysine. Acetyl-CoA + Enzyme N6-(dihydrolipoyl)lysine <=> CoA + [Dihydrolipoyllysine-residue acetyltransferase] S-acetyldihydrolipoyllysine (R02569, EC 2.3.1.12). Catalysed by pyruvate dehydrogenase E2 component (dihydrolipoyllysine-residue acetyltransferase): aceF (TERTU_1030).
- Alternative to steps 1-3: Pyruvate => Acetyl-CoA. Pyruvate + CoA + NAD+ <=> Acetyl-CoA + CO2 + NADH + H+ (R00209, EC 1.2.1.104). Catalysed by pyruvate dehydrogenase E1 component: aceE; dihydrolipoyl dehydrogenase: lpdA (TERTU_2520); pyruvate dehydrogenase E2 component (dihydrolipoyllysine-residue acetyltransferase): aceF. Alternatively: 2 Reduced ferredoxin + Acetyl-CoA + CO2 + 2 H+ <=> 2 Oxidized ferredoxin + Pyruvate + CoA (R01196, EC 1.2.7.1). Catalysed by pyruvate-ferredoxin/flavodoxin oxidoreductase: nifJ (TERTU_3494). Alternatively: Pyruvate + CoA + Oxidized flavodoxin <=> Acetyl-CoA + CO2 + Reduced flavodoxin (R10866, EC 1.2.8.1). Catalysed by pyruvate-ferredoxin/flavodoxin oxidoreductase: nifJ.
Step 4: Enzyme N6-(dihydrolipoyl)lysine <=> Enzyme N6-(lipoyl)lysine. Enzyme N6-(dihydrolipoyl)lysine + NAD+ <=> Enzyme N6-(lipoyl)lysine + NADH + H+ (R07618, EC 1.8.1.4). Catalysed by dihydrolipoyl dehydrogenase: lpdA.

Reaction sequence 2
Step 1: Octanoyl-[acp] => [Lipoyl-carrier protein E2]-N6-octanoyl-L-lysine. Octanoyl-[acp] + Lipoyl-carrier protein E2 <=> [Lipoyl-carrier protein E2]-N6-octanoyl-L-lysine + Acyl-carrier protein (R12427, EC 2.3.1.181). Catalysed by lipoyl(octanoyl) transferase: lipB (TERTU_0610).
Step 2: [Lipoyl-carrier protein E2]-N6-octanoyl-L-lysine => Enzyme N6-(dihydrolipoyl)lysine. [Lipoyl-carrier protein E2]-N6-octanoyl-L-lysine + [Fe-S] cluster scaffold protein carrying a [4Fe-4S]2+ cluster + 2 S-Adenosyl-L-methionine + 2 Reduced [2Fe-2S] ferredoxin + 8 H+ <=> Enzyme N6-(dihydrolipoyl)lysine + [Fe-S] cluster scaffold protein + 2 Hydrogen sulfide + 4 Fe2+ + 2 L-Methionine + 2 5'-Deoxyadenosine + 2 Oxidized [2Fe-2S] ferredoxin (R12423, EC 2.8.1.8). Catalysed by lipoyl synthase: lipA (TERTU_0611).
Step 3: From the substrate of step 1: Octanoyl-[acp] => [Glycine cleavage system H]-N6-octanoyl-L-lysine. Octanoyl-[acp] + Glycine cleavage system H <=> [Glycine cleavage system H]-N6-octanoyl-L-lysine + Acyl-carrier protein (R12428, EC 2.3.1.181). Catalysed by lipoyl(octanoyl) transferase: lipB.
Step 4: [Glycine cleavage system H]-N6-octanoyl-L-lysine => Dihydrolipoylprotein. [Glycine cleavage system H]-N6-octanoyl-L-lysine + [Fe-S] cluster scaffold protein carrying a [4Fe-4S]2+ cluster + 2 S-Adenosyl-L-methionine + 2 Reduced [2Fe-2S] ferredoxin + 8 H+ <=> Dihydrolipoylprotein + [Fe-S] cluster scaffold protein + 2 Hydrogen sulfide + 4 Fe2+ + 2 L-Methionine + 2 5'-Deoxyadenosine + 2 Oxidized [2Fe-2S] ferredoxin (R12424, EC 2.8.1.8). Catalysed by lipoyl synthase: lipA.

Reaction sequence 3
Step 1: Glycine + Lipoylprotein <=> [Protein]-S8-aminomethyldihydrolipoyllysine + CO2 (R03425, EC 1.4.4.2). Catalysed by glycine cleavage system P protein (glycine dehydrogenase): gcvP (TERTU_0724).
Step 2: [Protein]-S8-aminomethyldihydrolipoyllysine + Tetrahydrofolate <=> Dihydrolipoylprotein + 5,10-Methylenetetrahydrofolate + Ammonia (R04125, EC 2.1.2.10). Catalysed by glycine cleavage system T protein (aminomethyltransferase): gcvT (TERTU_0356).
Step 3: Dihydrolipoylprotein <=> Lipoylprotein. Dihydrolipoylprotein + NAD+ <=> Lipoylprotein + NADH + H+ (R03815, EC 1.8.1.4). Catalysed by dihydrolipoyl dehydrogenase: lpdA.
Step 4: From the substrate of step 2: Glycine + Tetrahydrofolate => Ammonia + 5,10-Methylenetetrahydrofolate. Glycine + Tetrahydrofolate + NAD+ <=> 5,10-Methylenetetrahydrofolate + Ammonia + CO2 + NADH + H+ (R01221, EC 1.4.1.27). Catalysed by glycine cleavage system P protein (glycine dehydrogenase): gcvP; dihydrolipoyl dehydrogenase: lpdA; glycine cleavage system T protein (aminomethyltransferase): gcvT; glycine cleavage system H protein: gcvH (TERTU_0357).

Further reactions
- 2-Oxoglutarate + Thiamin diphosphate => 3-Carboxy-1-hydroxypropyl-ThPP. 2-Oxoglutarate + Thiamin diphosphate <=> 3-Carboxy-1-hydroxypropyl-ThPP + CO2 (R00621, EC 1.2.4.2). Catalysed by 2-oxoglutarate dehydrogenase E1 component: sucA (TERTU_2522).
- 3-Carboxy-1-hydroxypropyl-ThPP + Enzyme N6-(lipoyl)lysine <=> [Dihydrolipoyllysine-residue succinyltransferase] S-succinyldihydrolipoyllysine + Thiamin diphosphate (R03316, EC 1.2.4.2). Catalysed by 2-oxoglutarate dehydrogenase E1 component: sucA.
- [Dihydrolipoyllysine-residue succinyltransferase] S-glutaryldihydrolipoyllysine => Enzyme N6-(dihydrolipoyl)lysine + Glutaryl-CoA. Glutaryl-CoA + Enzyme N6-(dihydrolipoyl)lysine <=> CoA + [Dihydrolipoyllysine-residue succinyltransferase] S-glutaryldihydrolipoyllysine (R02571, EC 2.3.1.61). Catalysed by 2-oxoglutarate dehydrogenase E2 component (dihydrolipoamide succinyltransferase): sucB (TERTU_2521).
- [Dihydrolipoyllysine-residue succinyltransferase] S-succinyldihydrolipoyllysine => Succinyl-CoA + Enzyme N6-(dihydrolipoyl)lysine. Succinyl-CoA + Enzyme N6-(dihydrolipoyl)lysine <=> CoA + [Dihydrolipoyllysine-residue succinyltransferase] S-succinyldihydrolipoyllysine (R02570, EC 2.3.1.61). Catalysed by 2-oxoglutarate dehydrogenase E2 component (dihydrolipoamide succinyltransferase): sucB.

This pathway is Lipoic acid metabolism - Teredinibacter turnerae.
KEGG pathway ttu00785
Class: Metabolism > Metabolism of cofactors and vitamins

Modules complete in this genome
- Glycine cleavage system (M00621)
- Pyruvate oxidation, pyruvate => acetyl-CoA (M00307)
- Lipoic acid biosynthesis, plants and bacteria, octanoyl-ACP => dihydrolipoyl-E2/H (M00881)
